AMP biosynthesis via salvage pathway in Flavobacterium bomense

Class: Purine metabolism. Proteins placed by automatic annotation (unreviewed entries).

Sub-pathway: AMP from ADP
Step 1 of 1: adenylate kinase (EC 2.7.4.3). Genes: adk (EKL98_13825, A0A3S0Q6H6)
  AMP + ATP = 2 ADP [RHEA:12973]

Sub-pathway: AMP from adenine
Step 1 of 1: adenine phosphoribosyltransferase (EC 2.4.2.7). Genes: apt (EKL98_03600, A0A3S0MJY3)
  AMP + diphosphate = 5-phospho-alpha-D-ribose 1-diphosphate + adenine [RHEA:16609]
